Organism: Methylobacter S3L5C, genome GCF_022788635.1 (Gammaproteobacteria); 7 of 8 orthologous groups of one pathway present.

- Zwf, Glucose-6-phosphate dehydrogenase (COG0364; EC 1.1.1.49): KKZ03_RS01930 (WP_243221732.1, 493 aa), KKZ03_RS11045 (WP_243216923.1, 489 aa)
  D-glucose 6-phosphate + NADP(+) = 6-phospho-D-glucono-1,5-lactone + NADPH + H(+)
- Pgl, 6-phosphogluconolactonase (COG0363; EC 3.1.1.31): KKZ03_RS01935 (WP_243219722.1, 227 aa)
  6-phospho-D-glucono-1,5-lactone + H2O = 6-phospho-D-gluconate + H(+)
- Gnd, 6-phosphogluconate dehydrogenase (COG0362; EC 1.1.1.44): KKZ03_RS01925 (WP_243219721.1, 481 aa)
  6-phospho-D-gluconate + NADP(+) = D-ribulose 5-phosphate + CO2 + NADPH
- Rpe, Ribulose-5-phosphate 3-epimerase (COG0036; EC 5.1.3.1): KKZ03_RS05525 (WP_243220539.1, 223 aa)
  D-ribulose 5-phosphate = D-xylulose 5-phosphate
- RpiA, Ribose 5-phosphate isomerase A (COG0120; EC 5.3.1.6): KKZ03_RS05090 (WP_243220464.1, 217 aa)
  aldehydo-D-ribose 5-phosphate = D-ribulose 5-phosphate
- TktA, Transketolase (COG0021; EC 2.2.1.1): KKZ03_RS06090 (WP_243220630.1, 634 aa), KKZ03_RS07055 (WP_243220811.1, 664 aa)
  D-sedoheptulose 7-phosphate + D-glyceraldehyde 3-phosphate = aldehydo-D-ribose 5-phosphate + D-xylulose 5-phosphate
- TalB, Transaldolase (COG0176; EC 2.2.1.2): KKZ03_RS07070 (WP_243220814.1, 328 aa)
  D-sedoheptulose 7-phosphate + D-glyceraldehyde 3-phosphate = D-erythrose 4-phosphate + beta-D-fructose 6-phosphate
Not found in this genome: RpiB (COG0698)

Pathway or system: Pentose phosphate pathway.
